Folate biosynthesis in Flavobacterium johnsoniae UW101 ATCC 17061

Genome GCF_000016645.1 (Bacteroidota); 8 of 9 orthologous groups present.

- FolE, GTP cyclohydrolase I (COG0302; EC 3.5.4.16): FJOH_RS11820 (WP_012024336.1, 223 aa)
- NIF3, GTP cyclohydrolase II (COG0327; EC 3.5.4.16): FJOH_RS01250 (WP_012022341.1, 364 aa)
- PhoA, Alkaline phosphatase (COG1785; EC 3.1.3.1): FJOH_RS16530 (WP_012025173.1, 468 aa), FJOH_RS16845 (WP_012025234.1, 607 aa)
- FolB, Dihydroneopterin aldolase (COG1539; EC 4.1.2.25): FJOH_RS05295 (WP_012023100.1, 119 aa)
- FolK, 7,8-dihydro-6-hydroxymethylpterin-pyrophosphokinase (COG0801; EC 2.7.6.3): FJOH_RS08905 (WP_012023795.1, 377 aa)
- FolP, Dihydropteroate synthase (COG0294; EC 2.5.1.15): FJOH_RS18090 (WP_012025478.1, 273 aa)
- FolC, Folylpolyglutamate synthase/Dihydrofolate synthase (COG0285; EC 6.3.2.12;EC 6.3.2.17): FJOH_RS02400 (WP_012022553.1, 408 aa)
- FolA, Dihydrofolate reductase (COG0262; EC 1.5.1.3): FJOH_RS00860 (WP_012022267.1, 180 aa), FJOH_RS07625 (WP_012023547.1, 160 aa), FJOH_RS09435 (WP_012023894.1, 200 aa), FJOH_RS22950 (WP_012026409.1, 169 aa)
Not found in this genome: FolE2 (COG1469)
